Organism: Ananas comosus
Source: MapMan bin assignment (PLAZA 5.0)

Genes assigned to this bin (1):
- Aco007363

MapMan bin: Vesicle trafficking > post-Golgi trafficking > vesicle tethering > GARP/EARP complexes > component VPS51/UNH
Identifier: 22.3.4.8.1
Parent bin: Vesicle trafficking > post-Golgi trafficking > vesicle tethering > GARP/EARP complexes
